Glycolysis in Echinostoma caproni

Class: Carbohydrate degradation. Proteins placed by automatic annotation (unreviewed entries).

Sub-pathway: D-glyceraldehyde 3-phosphate and glycerone phosphate from D-glucose
Step 2 of 4: glucose-6-phosphate isomerase (EC 5.3.1.9). Genes: pgi (ECPE_LOCUS16934, A0A183BCJ8)
  alpha-D-glucose 6-phosphate = beta-D-fructose 6-phosphate [RHEA:11816]
Step 3 of 4: 6-phosphofructokinase (EC 2.7.1.11). Genes: ECPE_LOCUS162 (A0A182ZZM6), ECPE_LOCUS13773 (A0A183B3I8), ECPE_LOCUS13442 (A0A3P8I8V1)
  beta-D-fructose 6-phosphate + ATP = beta-D-fructose 1,6-bisphosphate + ADP + H(+) [RHEA:16109]
Step 4 of 4: fructose-bisphosphate aldolase (EC 4.1.2.13). Genes: ECPE_LOCUS2520 (A0A183A6D5), ECPE_LOCUS9911 (A0A183ASH6), ECPE_LOCUS13374 (A0A183B2D9)
  beta-D-fructose 1,6-bisphosphate = D-glyceraldehyde 3-phosphate + dihydroxyacetone phosphate [RHEA:14729]

Sub-pathway: D-glyceraldehyde 3-phosphate from glycerone phosphate
Step 1 of 1: triose-phosphate isomerase (EC 5.3.1.1). Genes: ECPE_LOCUS8210 (A0A183AMM5)
  D-glyceraldehyde 3-phosphate = dihydroxyacetone phosphate [RHEA:18585]

Sub-pathway: pyruvate from D-glyceraldehyde 3-phosphate
Step 1 of 5: glyceraldehyde-3-phosphate dehydrogenase (phosphorylating) (EC 1.2.1.12); glyceraldehyde-3-phosphate dehydrogenase (NAD(P)(+)) (phosphorylating) (EC 1.2.1.59). Genes: ECPE_LOCUS15351 (A0A183B816)
  D-glyceraldehyde 3-phosphate + phosphate + NAD(+) = (2R)-3-phospho-glyceroyl phosphate + NADH + H(+) [RHEA:10300]
Step 2 of 5: phosphoglycerate kinase (EC 2.7.2.3). Genes: ECPE_LOCUS15934 (A0A183B9P9)
  (2R)-3-phosphoglycerate + ATP = (2R)-3-phospho-glyceroyl phosphate + ADP [RHEA:14801]
Step 5 of 5: pyruvate kinase (EC 2.7.1.40). Genes: ECPE_LOCUS10837 (A0A183AV52), ECPE_LOCUS11379 (A0A183AWP4)
  pyruvate + ATP = phosphoenolpyruvate + ADP + H(+) [RHEA:18157]

Not placed at a step:
Other members. Genes: eno (A1J8J9), P91726, Q0GF40, Q9NB06, ECPE_LOCUS3201 (A0A183A8B6), ECPE_LOCUS9629 (A0A183ARP4), ECPE_LOCUS12414 (A0A183AZM9), ECPE_LOCUS14229 (A0A3P8HA17), ECPE_LOCUS12324 (A0A3P8L6P7)
